EMBL GEMs Microbacteriaceae bacterium Alg239 V181: Lipids
Organism: Microbacteriaceae bacterium Alg239 V181
3 reactions and 3 genes.
The model file names no subsystems; reactions are grouped by the subsystem or pathway that their identifiers have in BiGG, VMH, KEGG or MetaCyc, so a group may be only a fragment of its pathway.

1. Acetyl CoA C acyltransferase  decanoyl CoA (ACACT5r_1), EC 2.3.1.16
   Acetyl-CoA + Decanoyl CoA <=> 3-Oxododecanoyl-CoA + Coenzyme A  (cytosol)

2. Acyl CoA dehydrogenase  2 methylbutnoyl CoA (ACOAD20), EC 1.3.99.2
   O2 + 2 2-Methylbutanoyl-CoA => 2 H2O + 2 Trans-2-Methylbut-2-enoyl-CoA  (cytosol)
   Genes: WP_071043748.1 or WP_071044526.1

3. Acyl CoA dehydrogenase  decanoyl CoA (ACOAD4_1), EC 1.1.1, 1.3.99.3
   Nicotinamide adenine dinucleotide + Decanoyl CoA <=> Trans-Dec-2-enoyl-CoA + H+ + Nicotinamide adenine dinucleotide - reduced  (cytosol)
   Genes: WP_071046014.1